Leuconostoc mesenteroides subsp. suionicum strain LT-38 (Tjmoutinho/Lactobacillus): Riboflavin metabolism
Organism: Leuconostoc suionicum
8 reactions and 5 genes.
The model file names no subsystems; reactions are grouped by the subsystem or pathway that their identifiers have in BiGG, VMH, KEGG or MetaCyc, so a group may be only a fragment of its pathway.

1. D-ribulose 5-phosphate formate-lyase (L-3,4-dihydroxybutan-2-one 4-phosphate-forming), EC 4.1.99.12
   D-Ribulose5-phosphate -> Formate + H+ + 3-4-dihydroxy-2-butanone4-phosphate  (cytosol)
   Genes: 1511761_._4_._peg_._1042 and 1511761_._4_._peg_._1042

2. 5-amino-6-(D-ribitylamino)uracil butanedionetransferase, EC 2.5.1.78
   4--1-D-Ribitylamino-5-aminouracil + 3-4-dihydroxy-2-butanone4-phosphate <-> 2 H2O + Phosphate + H+ + 6-7-Dimethyl-8--1-D-ribityllumazine  (cytosol)
   Genes: 1511761_._4_._peg_._1043

3. 6,7-Dimethyl-8-(1-D-ribityl)lumazine:6,7-dimethyl-8-(1-D-ribityl)lumazine 2,3-butanediyltransferase, EC 2.5.1.9
   H+ + 2 6-7-Dimethyl-8--1-D-ribityllumazine -> Riboflavin + 4--1-D-Ribitylamino-5-aminouracil  (cytosol)
   Genes: 1511761_._4_._peg_._1041

4. ATP:riboflavin 5'-phosphotransferase, EC 2.7.1.26
   ATP + Riboflavin <-> ADP + FMN + H+  (cytosol)
   Genes: 1511761_._4_._peg_._1540 and 1511761_._4_._peg_._1540

5. ATP:FMN adenylyltransferase, EC 2.7.7.2
   ATP + FMN -> PPi + FAD  (cytosol)
   Genes: 1511761_._4_._peg_._1540 and 1511761_._4_._peg_._1540

6. GTP 7,8-8,9-dihydrolase (diphosphate-forming), EC 3.5.4.25
   3 H2O + GTP -> PPi + Formate + 3 H+ + 2,5-Diamino-6-(5'-phosphoribosylamino)-4-pyrimidineone  (cytosol)
   Genes: 1511761_._4_._peg_._1042

7. 2,5-Diamino-6-hydroxy-4-(5-phosphoribosylamino)-pyrimidine 2-aminohydrolase, EC 3.5.4.26
   H2O + H+ + 2,5-Diamino-6-(5'-phosphoribosylamino)-4-pyrimidineone -> NH3 + 5-Amino-6--5-phosphoribosylaminouracil  (cytosol)
   Genes: 1511761_._4_._peg_._1040 and 1511761_._4_._peg_._1040

8. 5-amino-6-(5-phosphoribitylamino)uracil:NADP+ 1'-oxidoreductase, EC 1.1.1.193
   NADP + 5-Amino-6--5-phosphoribitylaminouracil <-> NADPH + H+ + 5-Amino-6--5-phosphoribosylaminouracil  (cytosol)
   Genes: 1511761_._4_._peg_._1040 or 1511761_._4_._peg_._1040